Pathway: Cobalamin transport and metabolism - Planococcus koreensis
KEGG pathway pkw04980
Organism: Planococcus koreensis (Prokaryotes > Bacteria > Bacilli > Planococcus)
Projected from a reference pathway through KEGG orthologs, so not all of it need apply to this organism.
Only part of this genome's gene assignments is listed here.
Class: Organismal Systems > Digestive system

[Interactions and regulation (reference wiring, genes placed by orthology)]
  Cobamide coenzyme activates scpA.

[Genes]
  scpA (ACM1PH_00705): methylmalonyl-CoA mutase [K01847; EC 5.4.99.2]
